One subsystem of Gut microbiome atlas model msp_0717, a genome-scale metabolic model of unclassified Ruminococcus (metagenomic species pangenome msp_0717): 6 reactions.
The model file names no subsystems; reactions are grouped by the subsystem or pathway that their identifiers have in BiGG, VMH, KEGG or MetaCyc, so a group may be only a fragment of its pathway.

1. butyraldehyde:NAD+ oxidoreductase (CoA-acetylating), EC 1.2.1.10, 1.2.1.57
   NAD + CoA + Butanal -> NADH + H+ + Butyryl-CoA  (cytosol)

2. 4-Hydroxybutanoate:NAD+ oxidoreductase, EC 1.1.1.61
   NADH + H+ + 4-Oxobutanoate -> NAD + 4-Hydroxybutanoate  (cytosol)

3. acetyl-CoA: 4-hydroxybutanoate CoA transferase, EC 2.8.3.-
   Acetyl-CoA + 4-Hydroxybutanoate <-> Acetate + 4-Hydroxybutyryl-CoA  (cytosol)

4. 4-hydroxybutyryl-CoA dehydratase, EC 4.2.1.120
   4-Hydroxybutyryl-CoA <-> H2O + 3-Butenoyl-CoA  (cytosol)

5. Vinylacetyl-CoA delta3-delta2-isomerase, EC 5.3.3.3
   3-Butenoyl-CoA <-> Crotonyl-CoA  (cytosol)

6. (S,S)-Butane-2,3-diol:NAD+ oxidoreductase, EC 1.1.1.76
   NADH + H+ + ACTN -> NAD + (S,S)-2,3-Butanediol  (cytosol)

Subsystem: Butanoate metabolism